Exchange and demand reactions in Corynebacterium gottingense
Subsystem of 2041036.3 (emmamglass/ProbioticsAndWomensHealth), a genome-scale metabolic model of Corynebacterium gottingense. It holds 48 reactions.

Boundary reactions, extracellular, both ways: Phosphate; Thiamin; L-Valine; Inosine; L-Glutamate; L-Phenylalanine; Nicotinamide; K+; L-Proline; Nitrate; Thyminose; L-Leucine; BIOT; Ca2+; Mn2+; Riboflavin; L-Tryptophan; Pyridoxol; Cytidine; L-Histidine; Na+; Folate; PAN; Trithionate; L-Tyrosine; Fe2+; Mg; Cl-; Co2+; L-Methionine; H+; Nitrite; Menaquinol 8; Glucose-1-phosphate; H2O; L-Alanine; L-Arginine; L-Asparagine; L-Aspartate; L-Cysteine; L-Glutamine; Glycine; L-Isoleucine; L-Lysine; L-Serine; L-Threonine; D-Glucose.
Boundary reactions, cytosol, leaves the system: Biomass.